Regulon: C.cajan_09536 targets
Species: Cajanus cajan
Database: PlantRegMap
Method: promoter scan with the factor's binding motif, no further support

Genes with the motif in their promoter (281):
C.cajan_00021, C.cajan_00570, C.cajan_00674, C.cajan_00741, C.cajan_00742, C.cajan_00795, C.cajan_00965, C.cajan_01018, C.cajan_01069, C.cajan_01201, C.cajan_01438, C.cajan_01632, C.cajan_01652, C.cajan_02125, C.cajan_02658, C.cajan_02720, C.cajan_02753, C.cajan_02834, C.cajan_02846, C.cajan_03239, C.cajan_03274, C.cajan_03418, C.cajan_03419, C.cajan_03430, C.cajan_03826,
C.cajan_04048, C.cajan_04107, C.cajan_04464, C.cajan_04524, C.cajan_04550, C.cajan_05006, C.cajan_05199, C.cajan_05203, C.cajan_05394, C.cajan_05519, C.cajan_05553, C.cajan_05598, C.cajan_05752, C.cajan_06069, C.cajan_06481, C.cajan_06487, C.cajan_06493, C.cajan_07291, C.cajan_07444, C.cajan_07450, C.cajan_07706, C.cajan_07785, C.cajan_08118, C.cajan_08296, C.cajan_08417,
C.cajan_08501, C.cajan_08530, C.cajan_08553, C.cajan_08561, C.cajan_08597, C.cajan_08714, C.cajan_08919, C.cajan_09028, C.cajan_09366, C.cajan_09494, C.cajan_09495, C.cajan_09638, C.cajan_09759, C.cajan_10031, C.cajan_10429, C.cajan_10619, C.cajan_10728, C.cajan_10856, C.cajan_10905, C.cajan_11125, C.cajan_11129, C.cajan_11198, C.cajan_11267, C.cajan_11516, C.cajan_11578,
C.cajan_11728, C.cajan_11784, C.cajan_11817, C.cajan_12045, C.cajan_12214, C.cajan_12297, C.cajan_12375, C.cajan_12628, C.cajan_12807, C.cajan_12892, C.cajan_12956, C.cajan_12957, C.cajan_13224, C.cajan_13455, C.cajan_13466, C.cajan_13572, C.cajan_13573, C.cajan_13575, C.cajan_13636, C.cajan_13739, C.cajan_13925, C.cajan_13940, C.cajan_14048, C.cajan_14142, C.cajan_14290,
C.cajan_14654, C.cajan_15199, C.cajan_15273, C.cajan_15442, C.cajan_15843, C.cajan_15889, C.cajan_16066, C.cajan_16096, C.cajan_16217, C.cajan_16299, C.cajan_16304, C.cajan_16359, C.cajan_16464, C.cajan_16694, C.cajan_16751, C.cajan_16826, C.cajan_16969, C.cajan_17061, C.cajan_17376, C.cajan_17598, C.cajan_17838, C.cajan_18382, C.cajan_18417, C.cajan_18485, C.cajan_18676,
C.cajan_19041, C.cajan_19288, C.cajan_19831, C.cajan_20044, C.cajan_20228, C.cajan_20340, C.cajan_20421, C.cajan_20633, C.cajan_20865, C.cajan_21026, C.cajan_21152, C.cajan_21323, C.cajan_21424, C.cajan_21660, C.cajan_22426, C.cajan_22558, C.cajan_22579, C.cajan_23117, C.cajan_23336, C.cajan_23698, C.cajan_23726, C.cajan_23885, C.cajan_24200, C.cajan_24442, C.cajan_24599,
C.cajan_24990, C.cajan_25032, C.cajan_25035, C.cajan_25148, C.cajan_25436, C.cajan_25496, C.cajan_25548, C.cajan_25714, C.cajan_26215, C.cajan_26234, C.cajan_26531, C.cajan_26815, C.cajan_26817, C.cajan_26902, C.cajan_26904, C.cajan_26916, C.cajan_26927, C.cajan_27120, C.cajan_27150, C.cajan_27526, C.cajan_27560, C.cajan_28640, C.cajan_28714, C.cajan_29043, C.cajan_29105,
C.cajan_29134, C.cajan_29263, C.cajan_29384, C.cajan_29393, C.cajan_29395, C.cajan_29396, C.cajan_29401, C.cajan_29693, C.cajan_29780, C.cajan_30122, C.cajan_30447, C.cajan_30682, C.cajan_30700, C.cajan_31430, C.cajan_31550, C.cajan_31616, C.cajan_31741, C.cajan_32036, C.cajan_32167, C.cajan_32212, C.cajan_32526, C.cajan_32549, C.cajan_32591, C.cajan_32687, C.cajan_32704,
C.cajan_32828, C.cajan_32937, C.cajan_32991, C.cajan_33025, C.cajan_33235, C.cajan_33263, C.cajan_33411, C.cajan_33601, C.cajan_33673, C.cajan_34085, C.cajan_34094, C.cajan_34118, C.cajan_34221, C.cajan_34799, C.cajan_34871, C.cajan_34978, C.cajan_35143, C.cajan_35152, C.cajan_35234, C.cajan_35363, C.cajan_35595, C.cajan_35662, C.cajan_36132, C.cajan_36280, C.cajan_36559,
C.cajan_37872, C.cajan_37874, C.cajan_38016, C.cajan_38030, C.cajan_38078, C.cajan_38129, C.cajan_38130, C.cajan_38634, C.cajan_38677, C.cajan_39364, C.cajan_39450, C.cajan_39865, C.cajan_40186, C.cajan_40602, C.cajan_40608, C.cajan_40644, C.cajan_40664, C.cajan_40931, C.cajan_41088, C.cajan_41175, C.cajan_41485, C.cajan_41497, C.cajan_42241, C.cajan_42242, C.cajan_42386,
C.cajan_42568, C.cajan_42789, C.cajan_42805, C.cajan_42840, C.cajan_43195, C.cajan_43350, C.cajan_43369, C.cajan_43377, C.cajan_43535, C.cajan_43607, C.cajan_43756, C.cajan_43938, C.cajan_44472, C.cajan_44556, C.cajan_44601, C.cajan_44816, C.cajan_45115, C.cajan_45187, C.cajan_45205, C.cajan_45960, C.cajan_46070, C.cajan_46904, C.cajan_46912, C.cajan_47302, C.cajan_47583,
C.cajan_47618, C.cajan_47681, C.cajan_47897, C.cajan_48051, C.cajan_48515, C.cajan_48546
